Lipid A biosynthesis in Lysinibacter HNR

Genome GCF_029760935.1 (Actinomycetota); 1 of 9 orthologous groups present.

- LpxA, Acyl-[acyl carrier protein]--UDP-N-acetylglucosamine O-acyltransferase (COG1043; EC 2.3.1.129): FrondiHNR_RS03995 (WP_279353962.1, 238 aa)
Not found in this genome: LpxC (COG0774), LpxD (COG1044), LpxB (COG0763), LpxK (COG1663), KdsA (COG2877), KdsB (COG1212), KdtA (COG1519), LpxP (COG1560)
